Putrescine biosynthesis II

Organism: Aegilops umbellulata
Source: Plant Reactome R-AUM-1119304; GO: obsolete putrescine biosynthetic process from arginine (GO:0033388)

Inferred computationally, by protein orthology, from the curated rice pathway; names of forms and residue numbers follow that pathway's proteins.

Parent pathway: Amine and polyamine biosynthesis

Steps in order:

Step 1. Arginine decarboxylase
Reaction: L-Arg => CO2 + AGM
Compartment: cytosol
Catalysed by: arginine decarboxylase, arginine decarboxylase activity (EC 4.1.1.19)
Where:
  L-Arg = L-argininium(1+)
  AGM = agmatinium(2+)
  arginine decarboxylase = any of AeUmb.TA1851.r1.7UG0040620, Homologues of pyridoxal-dependent decarboxylase protein (LOC_OS04G01690.1)
  Homologues of pyridoxal-dependent decarboxylase protein (LOC_OS04G01690.1) = any of AeUmb.TA1851.r1.3UG0043880, AeUmb.TA1851.r1.2UG0046910, AeUmb.TA1851.r1.1UG0001240
Followed by: step 2

Step 2. Agmatine deiminase
Reaction: AGM + H2O => NH3 + N-Carbamoylputrescine
Compartment: cytosol
Catalysed by: AeUmb.TA1851.r1.2UG0019170, agmatine deiminase activity (EC 3.5.3.12)
Followed by: step 3

Step 3. N-carbamoylputrescine amidase
Reaction: N-Carbamoylputrescine + H2O => Putrescine + CO2 + NH3
Compartment: cytosol
Catalysed by: AeUmb.TA1851.r1.5UG0002660, N-carbamoylputrescine amidase activity (EC 3.5.1.53)
Where:
  Putrescine = 1,4-butanediammonium
Leads on, in another pathway, to: Spermidine synthase (in Spermidine biosynthesis)

Members (6): AeUmb.TA1851.r1.1UG0001240, AeUmb.TA1851.r1.2UG0019170, AeUmb.TA1851.r1.2UG0046910, AeUmb.TA1851.r1.3UG0043880, AeUmb.TA1851.r1.5UG0002660, AeUmb.TA1851.r1.7UG0040620